A KEGG organism pathway
Organism: Mesorhizobium opportunistum (Prokaryotes > Bacteria > Alphaproteobacteria > Mesorhizobium)
Genes are placed on KEGG's reference pathway by orthology. The organism may not use every step.

Reaction sequence 1 (genes listed for only part of it)
1. GTP => Formamidopyrimidine nucleoside triphosphate. GTP + H2O <=> Formamidopyrimidine nucleoside triphosphate (R00428, EC 3.5.4.16). Catalysed by GTP cyclohydrolase IA: Mesop_4043.
2. Formamidopyrimidine nucleoside triphosphate => 2,5-Diaminopyrimidine nucleoside triphosphate. Formamidopyrimidine nucleoside triphosphate + H2O <=> 2,5-Diaminopyrimidine nucleoside triphosphate + Formate (R05046, EC 3.5.4.16). Catalysed by GTP cyclohydrolase IA: Mesop_4043.
3. 2,5-Diaminopyrimidine nucleoside triphosphate <=> 2,5-Diamino-6-(5'-triphosphoryl-3',4'-trihydroxy-2'-oxopentyl)-amino-4-oxopyrimidine (R05048, EC 3.5.4.16). Catalysed by GTP cyclohydrolase IA: Mesop_4043.
4. 2,5-Diamino-6-(5'-triphosphoryl-3',4'-trihydroxy-2'-oxopentyl)-amino-4-oxopyrimidine => 7,8-Dihydroneopterin 3'-triphosphate. 7,8-Dihydroneopterin 3'-triphosphate + H2O <=> 2,5-Diamino-6-(5'-triphosphoryl-3',4'-trihydroxy-2'-oxopentyl)-amino-4-oxopyrimidine (R04639, EC 3.5.4.16). Catalysed by GTP cyclohydrolase IA: Mesop_4043.
5. 7,8-Dihydroneopterin 3'-triphosphate => Dihydroneopterin phosphate. Reaction R04638. No gene is listed for this step.
6. Dihydroneopterin phosphate => 7,8-Dihydroneopterin. Reaction R04621. No gene is listed for this step.
  Alternative to steps 5-6: 7,8-Dihydroneopterin 3'-triphosphate => 7,8-Dihydroneopterin. 7,8-Dihydroneopterin 3'-triphosphate + 3 H2O <=> 7,8-Dihydroneopterin + 3 Orthophosphate (R04620, EC 3.1.3.1). Catalysed by alkaline phosphatase D: Mesop_1169.
7. 7,8-Dihydroneopterin => 6-(Hydroxymethyl)-7,8-dihydropterin. 7,8-Dihydroneopterin <=> Glycolaldehyde + 6-(Hydroxymethyl)-7,8-dihydropterin (R03504, EC 4.1.2.25). Catalysed by 7,8-dihydroneopterin aldolase/epimerase/oxygenase: Mesop_4149.
8. 6-(Hydroxymethyl)-7,8-dihydropterin => 6-Hydroxymethyl-7,8-dihydropterin diphosphate. ATP + 6-(Hydroxymethyl)-7,8-dihydropterin <=> AMP + 6-Hydroxymethyl-7,8-dihydropterin diphosphate (R03503, EC 2.7.6.3). Catalysed by 2-amino-4-hydroxy-6-hydroxymethyldihydropteridine diphosphokinase: Mesop_4150.
9. From the product of step 7: 6-(Hydroxymethyl)-7,8-dihydropterin => Dihydropteroate. 6-(Hydroxymethyl)-7,8-dihydropterin + 4-Aminobenzoate <=> Dihydropteroate + H2O (R03066, EC 2.5.1.15). Catalysed by dihydropteroate synthase: Mesop_4148.
10. From the product of step 8: 6-Hydroxymethyl-7,8-dihydropterin diphosphate => Dihydropteroate. 6-Hydroxymethyl-7,8-dihydropterin diphosphate + 4-Aminobenzoate <=> Diphosphate + Dihydropteroate (R03067, EC 2.5.1.15). Catalysed by dihydropteroate synthase: Mesop_4148.
11. Dihydropteroate => Dihydrofolate. ATP + Dihydropteroate + L-Glutamate <=> ADP + Orthophosphate + Dihydrofolate (R02237, EC 6.3.2.12, 6.3.2.17). Catalysed by dihydrofolate synthase / folylpolyglutamate synthase: Mesop_0409.
12. Dihydrofolate <=> Tetrahydrofolate. Tetrahydrofolate + NAD+ <=> Dihydrofolate + NADH + H+ (R00936, EC 1.5.1.3). Catalysed by dihydrofolate reductase: Mesop_3614. Alternatively: Tetrahydrofolate + NADP+ <=> Dihydrofolate + NADPH + H+ (R00939, EC 1.5.1.3). Catalysed by dihydrofolate reductase: Mesop_3614.

Reaction sequence 2
1. GTP => Formamidopyrimidine nucleoside triphosphate. Reaction R00428 (Mesop_4043), as in step 1 of reaction sequence 1.
2. Formamidopyrimidine nucleoside triphosphate => 2,5-Diaminopyrimidine nucleoside triphosphate. Reaction R05046 (Mesop_4043), as in step 2 of reaction sequence 1.
3. 2,5-Diaminopyrimidine nucleoside triphosphate => 2,5-Diamino-6-(5'-triphosphoryl-3',4'-trihydroxy-2'-oxopentyl)-amino-4-oxopyrimidine. Reaction R05048 (Mesop_4043), as in step 3 of reaction sequence 1.
4. 2,5-Diamino-6-(5'-triphosphoryl-3',4'-trihydroxy-2'-oxopentyl)-amino-4-oxopyrimidine => 7,8-Dihydroneopterin 3'-triphosphate. Reaction R04639 (Mesop_4043), as in step 4 of reaction sequence 1.
5. 7,8-Dihydroneopterin 3'-triphosphate => 6-Carboxy-5,6,7,8-tetrahydropterin. 7,8-Dihydroneopterin 3'-triphosphate + H2O <=> 6-Carboxy-5,6,7,8-tetrahydropterin + Acetaldehyde + Triphosphate (R09959, EC 4.1.2.50). Catalysed by 6-pyruvoyltetrahydropterin/6-carboxytetrahydropterin synthase: Mesop_6143.
6. 6-Carboxy-5,6,7,8-tetrahydropterin => 7-Carboxy-7-carbaguanine. 6-Carboxy-5,6,7,8-tetrahydropterin <=> 7-Carboxy-7-carbaguanine + Ammonia (R10002, EC 4.3.99.3). Catalysed by 7-carboxy-7-deazaguanine synthase: Mesop_6142.
7. 7-Carboxy-7-carbaguanine => 7-Cyano-7-carbaguanine. 2 ATP + Ammonia + 7-Carboxy-7-carbaguanine <=> 2 AMP + 2 Diphosphate + 7-Cyano-7-carbaguanine (R09978, EC 6.3.4.20). Catalysed by 7-cyano-7-deazaguanine synthase: Mesop_6144.
8. 7-Cyano-7-carbaguanine => 7-Aminomethyl-7-carbaguanine. 7-Aminomethyl-7-carbaguanine + 2 NADP+ <=> 7-Cyano-7-carbaguanine + 2 NADPH + 2 H+ (R07605, EC 1.7.1.13). Catalysed by 7-cyano-7-deazaguanine reductase: Mesop_5031.

Reaction sequence 3
1. GTP => (8S)-3',8-Cyclo-7,8-dihydroguanosine 5'-triphosphate. GTP + S-Adenosyl-L-methionine + Reduced acceptor <=> (8S)-3',8-Cyclo-7,8-dihydroguanosine 5'-triphosphate + 5'-Deoxyadenosine + L-Methionine + Acceptor (R09394, EC 4.1.99.22). Catalysed by GTP 3',8-cyclase: Mesop_4465.
2. (8S)-3',8-Cyclo-7,8-dihydroguanosine 5'-triphosphate => Precursor Z. (8S)-3',8-Cyclo-7,8-dihydroguanosine 5'-triphosphate + H2O <=> Precursor Z + Diphosphate (R11372, EC 4.6.1.17). Catalysed by cyclic pyranopterin monophosphate synthase: Mesop_4282.
3. Precursor Z => Molybdopterin. Precursor Z + 2 Thiocarboxy-[sulfur-carrier protein] <=> Molybdopterin + 2 Sulfur-carrier protein (R09395, EC 2.8.1.12). Catalysed by molybdopterin synthase catalytic subunit: Mesop_5204.
4. Molybdopterin => Adenylated molybdopterin. ATP + Molybdopterin <=> Diphosphate + Adenylated molybdopterin (R09726, EC 2.7.7.75). Catalysed by molybdopterin adenylyltransferase: Mesop_5668.
5. Adenylated molybdopterin => Molybdoenzyme molybdenum cofactor. Adenylated molybdopterin + Molybdate <=> Molybdoenzyme molybdenum cofactor + AMP + H2O (R09735, EC 2.10.1.1). Catalysed by molybdopterin molybdotransferase: Mesop_5505, Mesop_4281.

Further reactions
  GTP => 2,5-Diamino-6-(5-phospho-D-ribosylamino)pyrimidin-4(3H)-one. GTP + 4 H2O <=> Formate + 2,5-Diamino-6-(5-phospho-D-ribosylamino)pyrimidin-4(3H)-one + 2 Orthophosphate (R00425, EC 3.5.4.25). Catalysed by 3,4-dihydroxy 2-butanone 4-phosphate synthase / GTP cyclohydrolase II: Mesop_5632.
  7,8-Dihydroneopterin 3'-triphosphate => 6-Pyruvoyltetrahydropterin. 7,8-Dihydroneopterin 3'-triphosphate <=> 6-Pyruvoyltetrahydropterin + Triphosphate (R04286, EC 4.2.3.12). Catalysed by 6-pyruvoyltetrahydropterin/6-carboxytetrahydropterin synthase: Mesop_6143.
  7,8-Dihydroneopterin => 7,8-Dihydroxanthopterin. 7,8-Dihydroneopterin + Oxygen <=> 7,8-Dihydroxanthopterin + Formate + Glycolaldehyde (R11037, EC 1.13.11.81). Catalysed by 7,8-dihydroneopterin aldolase/epimerase/oxygenase: Mesop_4149.
  7,8-Dihydroneopterin <=> 7,8-Dihydromonapterin (R11073, EC 5.1.99.8). Catalysed by 7,8-dihydroneopterin aldolase/epimerase/oxygenase: Mesop_4149.
  Dihydrofolate <=> Folate. Dihydrofolate + NAD+ <=> Folate + NADH + H+ (R02235, EC 1.5.1.3). Catalysed by dihydrofolate reductase: Mesop_3614.
  Folate => Tetrahydrofolate. Tetrahydrofolate + 2 NAD+ <=> Folate + 2 NADH + 2 H+ (R00937, EC 1.5.1.3). Catalysed by dihydrofolate reductase: Mesop_3614.
  Tetrahydrofolate <=> THF-L-glutamate. ATP + Tetrahydrofolate + L-Glutamate <=> ADP + Orthophosphate + THF-L-glutamate (R00942, EC 6.3.2.17). Catalysed by dihydrofolate synthase / folylpolyglutamate synthase: Mesop_0409.
  Folate => Tetrahydrofolate. Tetrahydrofolate + 2 NADP+ <=> Folate + 2 NADPH + 2 H+ (R00940, EC 1.5.1.3). Catalysed by dihydrofolate reductase: Mesop_3614.
  Dihydrofolate <=> Folate. Dihydrofolate + NADP+ <=> Folate + NADPH + H+ (R02236, EC 1.5.1.3). Catalysed by dihydrofolate reductase: Mesop_3614.
  Tetrahydrobiopterin => 4a-Hydroxytetrahydrobiopterin. L-Phenylalanine + Tetrahydrobiopterin + Oxygen <=> L-Tyrosine + 4a-Hydroxytetrahydrobiopterin (R07211, EC 1.14.16.1). Catalysed by phenylalanine-4-hydroxylase: Mesop_0628.
  4a-Hydroxytetrahydrobiopterin => Dihydrobiopterin. 4a-Hydroxytetrahydrobiopterin <=> Dihydrobiopterin + H2O (R04734, EC 4.2.1.96). Catalysed by 4a-hydroxytetrahydrobiopterin dehydratase: Mesop_0992.
  7,8-Dihydrobiopterin => Tetrahydrobiopterin. Tetrahydrobiopterin + NADP+ <=> 7,8-Dihydrobiopterin + NADPH + H+ (R11765, EC 1.5.1.3). Catalysed by dihydrofolate reductase: Mesop_3614.
  Molybdoenzyme molybdenum cofactor => Guanylyl molybdenum cofactor. Molybdoenzyme molybdenum cofactor + GTP <=> Guanylyl molybdenum cofactor + Diphosphate (R11581, EC 2.7.7.77). Catalysed by molybdenum cofactor guanylyltransferase: Mesop_4461.
  Molybdoenzyme molybdenum cofactor => Cytidylyl molybdenum cofactor. Molybdoenzyme molybdenum cofactor + CTP <=> Cytidylyl molybdenum cofactor + Diphosphate (R11582, EC 2.7.7.76). Catalysed by molybdenum cofactor cytidylyltransferase: Mesop_4776.
  Chorismate => 4-Amino-4-deoxychorismate. Chorismate + L-Glutamine <=> 4-Amino-4-deoxychorismate + L-Glutamate (R01716, EC 2.6.1.85). Catalysed by para-aminobenzoate synthetase component I: Mesop_1942.
  4-Amino-4-deoxychorismate => 4-Aminobenzoate. 4-Amino-4-deoxychorismate <=> 4-Aminobenzoate + Pyruvate (R05553, EC 4.1.3.38). Catalysed by 4-amino-4-deoxychorismate lyase: Mesop_1941.
  THF-polyglutamate <=> THF-polyglutamate. ATP + THF-polyglutamate(n) + L-Glutamate <=> ADP + Orthophosphate + THF-polyglutamate(n+1) (R04241, EC 6.3.2.17). Catalysed by dihydrofolate synthase / folylpolyglutamate synthase: Mesop_0409.

The pathway described above: Folate biosynthesis - Mesorhizobium opportunistum
KEGG pathway mop00790
Class: Metabolism > Metabolism of cofactors and vitamins

Modules complete in this genome
  Tetrahydrofolate biosynthesis, GTP => THF (M00126)
  Molybdenum cofactor biosynthesis, GTP => molybdenum cofactor (M00880)
  PreQ1 biosynthesis, GTP => 7-Aminomethyl-7-deazaguanine (M00988)
